CDP-diacylglycerol biosynthesis in Brevibacterium aurantiacum

Class: Phospholipid metabolism. Proteins placed by automatic annotation (unreviewed entries).

Sub-pathway: CDP-diacylglycerol from sn-glycerol 3-phosphate
Step 3 of 3: phosphatidate cytidylyltransferase (EC 2.7.7.41). Genes: BAUR9175_01090 (A0A2H1IA43), FO013_10530 (A0A556CF41)
  a 1,2-diacyl-sn-glycero-3-phosphate + CTP + H(+) = a CDP-1,2-diacyl-sn-glycerol + diphosphate [RHEA:16229]
